Organism: Phyllostachys edulis
Source: MapMan bin assignment (PLAZA 5.0)

Genes assigned to this bin (13):
PH02Gene00914, PH02Gene04522, PH02Gene09327, PH02Gene15212, PH02Gene21592, PH02Gene22442, PH02Gene24185, PH02Gene31706, PH02Gene33297, PH02Gene36149, PH02Gene36766, PH02Gene36823, PH02Gene39985

MapMan bin: Solute transport > primary active transport > P-type ATPase superfamily > P4 family > phospholipid flippase complex > regulatory component ALIS
Identifier: 24.1.2.4.1.2
Parent bin: Solute transport > primary active transport > P-type ATPase superfamily > P4 family > phospholipid flippase complex
